Carbohydrate-active enzymes of one genome, by CAZy family (JGI protein ids).
Glycoside Hydrolases (GH) in 301 proteins; GlycosylTransferases (GT) in 93 proteins; Polysaccharide Lyases (PL) in 19 proteins; Carbohydrate Esterases (CE) in 32 proteins; Auxiliary Activitys (AA) in 115 proteins; Carbohydrate-Binding Modules (CBM) in 68 proteins

GH1 (2): 408711; 235664
GH2 (10): 293124; 64963; 409671; 323639; 402420; 361487; 428110; 119651; 265282; 119968
GH3 (16): 432589; 428588; 460458; 419430; 472033; 413519; 471763; 165045; 422944; 408362; 467697; 396196; 148145; 429957; 262586; 450040
GH5 (18): 445596; 120308; 421051; 352940; 409869; 26279; 357010; 337485; 102790; 418584; 411664; 404116; 417274; 310093; 440421; 58798; 80073; 243411
GH6 (2): 172361; 469711
GH7 (5): 454979; 74699; 464454; 293021; 411010
GH7+CBM1 (1): 460833
GH10 (1): 367187
GH10+CBM1 (1): 128047
GH11 (2): 403828; 455667
GH11+CBM1 (1): 437535
GH12 (3): 259131; 409648; 108523
GH13 (2): 453835; 407869
GH13+CBM20 (1): 83447
GH13+GH133 (1): 438446
GH15 (1): 250742
GH15+CBM20 (2): 104075; 454988
GH16 (15): 457403; 383721; 400774; 415807; 142893; 452119; 429841; 421380; 469251; 407510; 13835; 68915; 341539; 456770; 468273
GH16+CBM1 (1): 465876
GH17 (8): 156218; 464253; 83854; 470963; 449103; 435250; 405785; 60865
GH18 (13): 460530; 243154; 442299; 431471; 442944; 454318; 385957; 430386; 412356; 421585; 141311; 412294; 271690
GH18+CBM1 (2): 445172; 332460
GH18+CBM18 (1): 456518
GH20 (3): 459237; 462761; 135918
GH25 (1): 312687
GH26 (1): 465289
GH27 (1): 400337
GH27+CBM35 (1): 420371
GH28 (9): 435257; 315802; 331529; 417861; 458296; 83093; 426362; 393245; 446042
GH29 (1): 27276
GH30 (4): 464146; 317833; 88320; 66574
GH31 (6): 407328; 442350; 428589; 275325; 49604; 198577
GH32 (1): 399081
GH35 (3): 149407; 435460; 413071
GH36 (2): 373253; 458565
GH37 (2): 288943; 210855
GH38 (1): 380083
GH43 (9): 281497; 409595; 116179; 436719; 450329; 438840; 439435; 447670; 445539
GH43+CBM35 (3): 442409; 425527; 198669
GH43+CBM91 (2): 410467; 423573
GH43+CBMnc (4): 471755; 439682; 445618; 422657
GH43+GH43 (1): 334638
GH45 (4): 434134; 171926; 472004; 454096
GH47 (8): 401118; 417721; 455831; 427610; 425609; 448057; 407060; 214269
GH49 (1): 405759
GH51 (2): 447788; 427874
GH53 (1): 422203
GH54 (1): 470040
GH54+CBM42 (3): 457084; 470238; 435880
GH55 (9): 436116; 470354; 81409; 413468; 460270; 66154; 215691; 469727; 319381
GH62 (1): 432628
GH63 (1): 455396
GH64 (5): 412319; 440475; 403469; 417309; 216238
GH67 (1): 412133
GH71 (5): 329056; 387624; 465715; 436898; 329065
GH72 (3): 89505; 93344; 152995
GH72+CBM43 (2): 400143; 441752
GH74+CBM1 (1): 389493
GH75 (1): 439716
GH76 (10): 13902; 427743; 33282; 423998; 253970; 439247; 456966; 468264; 435283; 405677
GH76+CBM13 (1): 323349
GH78 (3): 80508; 459774; 261243
GH79 (6): 427634; 11044; 295949; 117700; 470191; 457886
GH81 (1): 58522
GH81+CBM92 (1): 418569
GH88 (1): 138045
GH89 (1): 443617
GH92 (6): 233612; 407691; 215796; 423614; 75579; 137518
GH93 (4): 402519; 448004; 419586; 412149
GH94 (1): 38142
GH95 (3): 437476; 77372; 1062
GH105 (3): 426038; 265009; 285909
GH114 (1): 459951
GH115 (2): 295602; 437517
GH125 (3): 407678; 428812; 419630
GH127 (1): 467365
GH128 (6): 468225; 449725; 469362; 378686; 30035; 401865
GH131 (1): 409088
GH131+CBM1 (1): 364990
GH132 (2): 407271; 219104
GH135 (1): 56383
GH142 (2): 199519; 459748
GH146 (2): 417878; 421743
GH152 (1): 53974
GH154 (2): 811; 138119
GH195 (1): 375988
GHnc (9): 429352; 402194; 435720; 163145; 462809; 434820; 456045; 423166; 419752
GT1 (9): 256548; 372180; 443510; 447376; 28757; 400621; 438607; 118973; 434519
GT2 (11): 374862; 470992; 342262; 410339; 431774; 208076; 404283; 438081; 470991; 441000; 449100
GT3 (1): 401070
GT4 (3): 97213; 416805; 402033
GT8 (3): 407332; 78014; 401115
GT15 (6): 252440; 346240; 220053; 463162; 457044; 268477
GT17 (1): 406943
GT20 (3): 422627; 403667; 185556
GT21 (1): 440537
GT22 (4): 471502; 461660; 458406; 409109
GT24 (1): 396444
GT31 (1): 109294
GT32 (3): 425998; 51486; 468453
GT33 (1): 87970
GT34 (2): 103159; 462352
GT35 (1): 460566
GT39 (3): 402667; 242923; 405131
GT41 (1): 20556
GT48 (1): 156270
GT50 (1): 204974
GT57 (2): 276165; 420263
GT58 (1): 284360
GT59 (1): 459114
GT62 (4): 437335; 467333; 422582; 193860
GT66 (1): 469605
GT69 (1): 356942
GT71 (1): 458002
GT76 (1): 415470
GT90 (7): 27665; 436654; 427450; 347659; 115562; 437688; 255557
GT139 (1): 431274
GTnc (16): 468155; 435196; 447877; 440675; 414076; 426006; 91366; 433687; 419612; 461233; 447266; 368797; 423191; 461086; 400979; 471557
PL1 (8): 463254; 446910; 424232; 205971; 79992; 420506; 464627; 466935
PL3 (2): 464806; 447339
PL4 (4): 387636; 446117; 432317; 114320
PL7 (1): 189542
PL9 (1): 145565
PL20 (1): 438769
PL26 (1): 409699
PL42 (1): 456884
CE1 (4): 328508; 404073; 422029; 402800
CE1+CBM1 (1): 147709
CE3 (1): 445553
CE4 (1): 440998
CE5 (6): 428897; 456249; 463829; 76271; 364883; 64894
CE5+CBM1 (1): 335698
CE8 (3): 328664; 292379; 331533
CE9 (1): 213628
CE12 (3): 411838; 435818; 420043
CE15 (2): 272406; 445037
CE16 (4): 438845; 141880; 317972; 414727
CEnc (4): 47422; 426290; 454935; 458719
AA1 (15): 223953; 223936; 426239; 466755; 298640; 284135; 83489; 22088; 459087; 443239; 416628; 426182; 469738; 168226; 437619
AA2 (4): 341848; 451792; 390756; 384023
AA3 (41): 455479; 49955; 308320; 467130; 434446; 447262; 408629; 463621; 462742; 409870; 459964; 432552; 282169; 438608; 259221; 464958; 470628; 411399; 469082; 250667; 435747; 70081; 454242; 468239; 457111; 464608; 461889; 21176; 379107; 419377; 442932; 468405; 443959; 468598; 426609; 467765; 421724; 299809; 435466; 462265; 454193
AA4 (2): 5569; 444905
AA5 (2): 376852; 453414
AA6 (1): 445179
AA7 (1): 451705
AA8 (4): 441475; 461617; 445861; 462098
AA8+AA3 (1): 443541
AA8+AA3+CBM1 (1): 282340
AA9 (27): 470183; 430516; 469035; 261233; 470891; 456613; 436535; 461166; 208000; 415532; 466304; 465942; 467620; 433490; 469364; 457946; 6957; 450344; 423923; 464805; 461520; 457434; 463292; 431468; 173704; 97983; 392038
AA9+CBM1 (4): 78869; 437542; 185621; 462877
AA11 (2): 402813; 432831
AA12 (3): 163250; 15265; 456678
AA16 (2): 464647; 33958
AAnc (2): 448078; 114811
CBM1 (2): 447671; 452299
CBM1+GH43+CBM91 (1): 202520
CBM1+GH5 (2): 402069; 409966
CBM1+GH6 (1): 455325
CBM18+CBM18+CBM18 (1): 426430
CBM18+CBM18+GH18 (3): 426428; 398557; 419891
CBM18+CE4 (1): 35861
CBM18+GH16 (1): 458940
CBM21 (1): 458989
CBM32+AA5 (1): 340707
CBM35+GH26 (1): 405675
CBM48 (2): 21456; 452201
CBM48+GH13 (1): 436810
CBM50 (4): 446198; 413364; 431906; 463073
CBM50+CBM50 (3): 122259; 136886; 435730
CBM50+CBM50+CBM50 (1): 471425
CBM50+CBM50+CBM50+CBM50 (1): 398573
CBM50+CBM50+GH18 (1): 459099
CBM52 (1): 247916
CBM63 (1): 275981
CBMnc (1): 444207

The entry described above is Xylaria scruposa CBS 123580 v1.0 (Xylscr1).